A KEGG organism pathway
Organism: Boudabousia tangfeifanii (Prokaryotes > Bacteria > Actinomycetota > Boudabousia)
Genes are placed on KEGG's reference pathway by orthology. The organism may not use every step.

Genes:
* BK816_05025: hypothetical protein [K08300; EC 3.1.26.12]
* BK816_06365: phosphopyruvate hydratase [K01689; EC 4.2.1.11]
* BK816_05885: polyribonucleotide nucleotidyltransferase [K00962; EC 2.7.7.8]
* BK816_04245: ATP-dependent RNA helicase [K05592; EC 5.6.2.7]
* BK816_03610: transcription termination factor Rho [K03628]
* BK816_05840: RNase J family beta-CASP ribonuclease [K12574; EC 3.1.-.-]
* BK816_07475: molecular chaperone DnaK [K04043]
* BK816_06845: chaperonin GroL [K04077; EC 5.6.1.7]

The pathway described above: RNA degradation - Boudabousia tangfeifanii
KEGG pathway avu03018
Class: Genetic Information Processing > Folding, sorting and degradation
